Succinyl-CoA degradation in Xiphophorus maculatus

Class: Ketone metabolism. Proteins placed by automatic annotation (unreviewed entries).

Sub-pathway: acetoacetyl-CoA from succinyl-CoA
Step 1 of 1: 3-oxoacid CoA-transferase (EC 2.8.3.5). Genes: ENSXMAG00000015885.2 (M4AN89)
  a 3-oxo acid + succinyl-CoA = a 3-oxoacyl-CoA + succinate [RHEA:24564]
  acetoacetate + succinyl-CoA = acetoacetyl-CoA + succinate [RHEA:25480]
